UMP biosynthesis via de novo pathway in Barnesiella intestinihominis YIT 11860

Class: Pyrimidine metabolism. Proteins placed by automatic annotation (unreviewed entries).

Sub-pathway: (S)-dihydroorotate from bicarbonate
Step 1 of 3: carbamoyl-phosphate synthase (glutamine-hydrolyzing) (EC 6.3.5.5); glutaminase (EC 3.5.1.2). Genes: carA (HMPREF9448_01610, K0WX04)
  hydrogencarbonate + L-glutamine + 2 ATP + H2O = carbamoyl phosphate + L-glutamate + 2 ADP + phosphate + 2 H(+) [RHEA:18633]
  L-glutamine + H2O = L-glutamate + NH4(+) [RHEA:15889]
Step 2 of 3: aspartate carbamoyltransferase (EC 2.1.3.2). Genes: pyrB (HMPREF9448_02181, K0X570)
  carbamoyl phosphate + L-aspartate = N-carbamoyl-L-aspartate + phosphate + H(+) [RHEA:20013]

Sub-pathway: UMP from orotate
Step 1 of 2: orotate phosphoribosyltransferase (EC 2.4.2.10). Genes: pyrE (HMPREF9448_01990, K0WYI6)
  orotidine 5'-phosphate + diphosphate = orotate + 5-phospho-alpha-D-ribose 1-diphosphate [RHEA:10380]
Step 2 of 2: orotidine-5'-phosphate decarboxylase (EC 4.1.1.23). Genes: pyrF (HMPREF9448_01447, K0WYA7)
  orotidine 5'-phosphate + H(+) = UMP + CO2 [RHEA:11596]

Not placed at a step:
Member. Genes: pyrD (HMPREF9448_01589, K0WWY4)
  (S)-dihydroorotate + A = orotate + AH2 [RHEA:18073]
Other members. Genes: pyrK (HMPREF9448_01590, K0WWT5)
